A KEGG organism pathway
Organism: Pectobacterium colocasium (Prokaryotes > Bacteria > Enterobacteria > Pectobacterium)
The steps and any description are KEGG's general ones. This genome's genes are matched to them by orthology.
Only part of this genome's gene assignments is listed here.

[Reactions]
D-Glucose 1-phosphate => dTDP-glucose. dTTP + D-Glucose 1-phosphate <=> Diphosphate + dTDP-glucose (R02328, EC 2.7.7.24). Catalysed by glucose-1-phosphate thymidylyltransferase: rfbA (PJ912_21410).
dTDP-4-dehydro-beta-L-rhamnose => dTDP-L-rhamnose. dTDP-L-rhamnose + NADP+ <=> dTDP-4-dehydro-beta-L-rhamnose + NADPH + H+ (R02777, EC 1.1.1.133). Catalysed by dTDP-4-dehydrorhamnose reductase: rfbD (PJ912_21400).

The pathway described above: Polyketide sugar unit biosynthesis - Pectobacterium colocasium
KEGG pathway pcoa00523
Class: Metabolism > Metabolism of terpenoids and polyketides
